S-adenosyl-L-methionine biosynthesis in Parvularcula marina

Class: Amino-acid biosynthesis. Proteins placed by automatic annotation (unreviewed entries).

Sub-pathway: S-adenosyl-L-methionine from L-methionine
Step 1 of 1: methionine adenosyltransferase (EC 2.5.1.6). Genes: metK (DX908_09070, A0A371RIW4)
  L-methionine + ATP + H2O = S-adenosyl-L-methionine + phosphate + diphosphate [RHEA:21080]
